A KEGG organism pathway
Organism: Cobetia sp. AM6 (Prokaryotes > Bacteria > other Gammaproteobacteria > Cobetia)
Derived from the reference map by orthology, which does not show that the pathway is active here.

Reactions:
- Acetyl-CoA <=> Acetyl phosphate. Acetyl-CoA + Orthophosphate <=> CoA + Acetyl phosphate (R00230, EC 2.3.1.8). Catalysed by phosphate acetyltransferase: CLAM6_20130, pta (CLAM6_25650).
- Sulfoacetaldehyde => Acetyl phosphate + Sulfite. Sulfoacetaldehyde + Orthophosphate <=> Acetyl phosphate + Sulfite (R05651, EC 2.3.3.15). Catalysed by sulfoacetaldehyde acetyltransferase: CLAM6_25660.
- L-Glutamate => 2-Oxoglutarate. L-Glutamate + NAD+ + H2O <=> 2-Oxoglutarate + Ammonia + NADH + H+ (R00243, EC 1.4.1.2). Catalysed by glutamate dehydrogenase: gdhB (CLAM6_28500).
- Taurine => Sulfoacetaldehyde. Taurine + H2O + 2 Ferricytochrome c <=> Sulfoacetaldehyde + Ammonia + 2 Ferrocytochrome c + 2 H+ (R01685, EC 1.4.2.-). Catalysed by taurine dehydrogenase small subunit: CLAM6_22000, CLAM6_25570; taurine dehydrogenase large subunit: CLAM6_21990, tauD (CLAM6_25560).
- Taurine => 5-L-Glutamyl-taurine. (5-L-Glutamyl)-peptide + Taurine <=> Peptide + 5-L-Glutamyl-taurine (R01687, EC 2.3.2.2). Catalysed by gamma-glutamyltranspeptidase / glutathione hydrolase: ggtA (CLAM6_06180).
- L-Alanine <=> Pyruvate. L-Alanine + NAD+ + H2O <=> Pyruvate + Ammonia + NADH + H+ (R00396, EC 1.4.1.1). Catalysed by alanine dehydrogenase: CLAM6_31780.

The pathway described above: Taurine and hypotaurine metabolism - Cobetia sp. AM6
KEGG pathway cobe00430
Class: Metabolism > Metabolism of other amino acids
